Pathway: Protein processing in endoplasmic reticulum - Beggiatoa leptomitoformis
KEGG pathway blep04141
Organism: Beggiatoa leptomitoformis (Prokaryotes > Bacteria > other Gammaproteobacteria > Beggiatoa)
Genes are placed on KEGG's reference pathway by orthology. The organism may not use every step.
Class: Genetic Information Processing > Folding, sorting and degradation

[Genes]
htpG (AL038_17725): molecular chaperone HtpG [K04079]
AL038_02580: Hsp20 family protein [K13993]
